# Alanine, aspartate and glutamate metabolism - Mycolicibacterium sarraceniae
KEGG pathway msar00250
Organism: Mycolicibacterium sarraceniae (Prokaryotes > Bacteria > Actinomycetota > Mycolicibacterium)
Derived from the reference map by orthology, which does not show that the pathway is active here.
Class: Metabolism > Amino acid metabolism

## GABA (gamma-Aminobutyrate) shunt (module M00027, complete in this genome)
Step 1: L-Glutamate => 4-Aminobutanoate. L-Glutamate <=> 4-Aminobutanoate + CO2 (R00261, EC 4.1.1.15). Catalysed by glutamate decarboxylase: MSAR_06170.
Step 2: 4-Aminobutanoate <=> Succinate semialdehyde. 4-Aminobutanoate + 2-Oxoglutarate <=> Succinate semialdehyde + L-Glutamate (R01648, EC 2.6.1.19). Catalysed by 4-aminobutyrate aminotransferase / (S)-3-amino-2-methylpropionate transaminase / 5-aminovalerate transaminase: gabT_1 (MSAR_03860), gabT_2 (MSAR_45550).
Step 3: Succinate semialdehyde => Succinate. Succinate semialdehyde + NAD+ + H2O <=> Succinate + NADH + H+ (R00713, EC 1.2.1.16). Catalysed by succinate-semialdehyde dehydrogenase / glutarate-semialdehyde dehydrogenase: MSAR_07790, MSAR_19410. Alternatively: Succinate semialdehyde + NADP+ + H2O <=> Succinate + NADPH + H+ (R00714, EC 1.2.1.16, 1.2.1.79). Catalysed by succinate-semialdehyde dehydrogenase / glutarate-semialdehyde dehydrogenase: MSAR_07790, MSAR_19410.

## Further reactions
* L-Glutamate <=> Ammonia + 2-Oxoglutarate. L-Glutamate + NAD+ + H2O <=> 2-Oxoglutarate + Ammonia + NADH + H+ (R00243, EC 1.4.1.2). Catalysed by glutamate dehydrogenase: gdh (MSAR_47060).
* L-Glutamate <=> Ammonia + 2-Oxoglutarate. L-Glutamate + NADP+ + H2O <=> 2-Oxoglutarate + Ammonia + NADPH + H+ (R00248, EC 1.4.1.13). Catalysed by glutamate synthase (NADPH) large chain: MSAR_14200, MSAR_43200; glutamate synthase (NADPH) small chain: gltD (MSAR_14190), MSAR_43190.
* L-Glutamine + 2-Oxoglutarate => L-Glutamate. 2 L-Glutamate + NADP+ <=> L-Glutamine + 2-Oxoglutarate + NADPH + H+ (R00114, EC 1.4.1.13). Catalysed by glutamate synthase (NADPH) large chain: MSAR_14200, MSAR_43200; glutamate synthase (NADPH) small chain: gltD, MSAR_43190.
* L-Glutamate => L-Glutamine. ATP + L-Glutamate + Ammonia <=> ADP + Orthophosphate + L-Glutamine (R00253, EC 6.3.1.2). Catalysed by glutamine synthetase: MSAR_03960, MSAR_31980, glnA_1 (MSAR_35480), glnA_2 (MSAR_35590), glnN (MSAR_46610).
* L-Glutamine => Ammonia + L-Glutamate. L-Glutamine + H2O <=> L-Glutamate + Ammonia (R00256, EC 3.5.1.2, 6.3.5.5). Catalysed by carbamoyl-phosphate synthase large subunit: carB (MSAR_44820); carbamoyl-phosphate synthase small subunit: carA (MSAR_44830); phosphoribosylformylglycinamidine synthase subunit PurQ / glutaminase: purQ (MSAR_09740).
* L-Glutamine => Carbamoyl phosphate. 2 ATP + L-Glutamine + HCO3- + H2O <=> 2 ADP + Orthophosphate + L-Glutamate + Carbamoyl phosphate (R00575, EC 6.3.5.5). Catalysed by carbamoyl-phosphate synthase large subunit: carB; carbamoyl-phosphate synthase small subunit: carA.
* L-Glutamine => D-Glucosamine 6-phosphate. L-Glutamine + D-Fructose 6-phosphate <=> L-Glutamate + D-Glucosamine 6-phosphate (R00768, EC 2.6.1.16). Catalysed by glutamine---fructose-6-phosphate transaminase (isomerizing): glmS (MSAR_06190).
* L-Glutamine => 5-Phosphoribosylamine. 5-Phosphoribosylamine + Diphosphate + L-Glutamate <=> L-Glutamine + 5-Phospho-alpha-D-ribose 1-diphosphate + H2O (R01072, EC 2.4.2.14). Catalysed by amidophosphoribosyltransferase: purF (MSAR_09640).
* (S)-1-Pyrroline-5-carboxylate <=> L-Glutamate. (S)-1-Pyrroline-5-carboxylate + NAD+ + 2 H2O <=> L-Glutamate + NADH + H+ (R00707, EC 1.2.1.88). Catalysed by 1-pyrroline-5-carboxylate dehydrogenase: pruA (MSAR_27860).
* (S)-1-Pyrroline-5-carboxylate <=> L-Glutamate. (S)-1-Pyrroline-5-carboxylate + NADP+ + 2 H2O <=> L-Glutamate + NADPH + H+ (R00708, EC 1.2.1.88). Catalysed by 1-pyrroline-5-carboxylate dehydrogenase: pruA.
* L-Alanine <=> Pyruvate. L-Alanine + 2-Oxoglutarate <=> Pyruvate + L-Glutamate (R00258, EC 2.6.1.2). Catalysed by alanine-synthesizing transaminase: MSAR_02650, MSAR_20610.
* Pyruvate => L-Alanine. L-Alanine + NAD+ + H2O <=> Pyruvate + Ammonia + NADH + H+ (R00396, EC 1.4.1.1). Catalysed by alanine dehydrogenase: ald (MSAR_32690).
* L-Aspartate => Oxaloacetate. L-Aspartate + H2O + Oxygen <=> Oxaloacetate + Ammonia + Hydrogen peroxide (R00357, EC 1.4.3.16). Catalysed by L-aspartate oxidase: nadB (MSAR_43440).
* L-Asparagine => L-Aspartate. L-Asparagine + H2O <=> L-Aspartate + Ammonia (R00485, EC 3.5.1.1). Catalysed by L-asparaginase: ansA (MSAR_43730).
* L-Aspartate <=> L-Asparagine. ATP + L-Aspartate + L-Glutamine + H2O <=> AMP + Diphosphate + L-Asparagine + L-Glutamate (R00578, EC 6.3.5.4). Catalysed by asparagine synthase (glutamine-hydrolysing): asnB (MSAR_35820).
* L-Aspartate => N6-(1,2-Dicarboxyethyl)-AMP. GTP + IMP + L-Aspartate <=> GDP + Orthophosphate + N6-(1,2-Dicarboxyethyl)-AMP (R01135, EC 6.3.4.4). Catalysed by adenylosuccinate synthase: purA (MSAR_21510).
* N6-(1,2-Dicarboxyethyl)-AMP => Fumarate. N6-(1,2-Dicarboxyethyl)-AMP <=> Fumarate + AMP (R01083, EC 4.3.2.2). Catalysed by adenylosuccinate lyase: purB (MSAR_09850).
* L-Aspartate => N-Carbamoyl-L-aspartate. Carbamoyl phosphate + L-Aspartate <=> Orthophosphate + N-Carbamoyl-L-aspartate (R01397, EC 2.1.3.2). Catalysed by aspartate carbamoyltransferase catalytic subunit: pyrB (MSAR_44860).
* L-Aspartate => N-(L-Arginino)succinate. ATP + L-Citrulline + L-Aspartate <=> AMP + Diphosphate + N-(L-Arginino)succinate (R01954, EC 6.3.4.5). Catalysed by argininosuccinate synthase: MSAR_24970, argG (MSAR_37720).
* N-(L-Arginino)succinate => Fumarate. N-(L-Arginino)succinate <=> Fumarate + L-Arginine (R01086, EC 4.3.2.1). Catalysed by argininosuccinate lyase: argH (MSAR_37730).

## Compounds on the reference map, across all species
Ammonia; Pyruvate; L-Glutamate; 2-Oxoglutarate; Oxaloacetate; L-Alanine; Succinate; L-Aspartate; L-Glutamine; Fumarate; L-Asparagine; Citrate; Carbamoyl phosphate; Succinate semialdehyde; 4-Aminobutanoate; D-Glucosamine 6-phosphate; D-Aspartate; N-Carbamoyl-L-aspartate; 2-Oxoglutaramate; N-Acetyl-L-aspartate; 2-Oxosuccinamate; 5-Phosphoribosylamine; N-(L-Arginino)succinate; N6-(1,2-Dicarboxyethyl)-AMP; (S)-1-Pyrroline-5-carboxylate; N-Acetylaspartylglutamate; beta-Citryl-L-glutamate; N-Acetylaspartylglutamylglutamate

## Modules complete in this genome
* GABA (gamma-Aminobutyrate) shunt (M00027)

## Related pathways
* Glycolysis / Gluconeogenesis; Citrate cycle (TCA cycle); Arginine biosynthesis; Purine metabolism; Pyrimidine metabolism; Glycine, serine and threonine metabolism; Monobactam biosynthesis; Lysine biosynthesis; Arginine and proline metabolism; Histidine metabolism; beta-Alanine metabolism; Cyanoamino acid metabolism; D-Amino acid metabolism; Glutathione metabolism; Amino sugar and nucleotide sugar metabolism; Pyruvate metabolism; Glyoxylate and dicarboxylate metabolism; Butanoate metabolism; C5-Branched dibasic acid metabolism; Nicotinate and nicotinamide metabolism; Pantothenate and CoA biosynthesis; Porphyrin metabolism; Nitrogen metabolism
